DNA replication in Lacticaseibacillus manihotivorans DSM 13343 = JCM 12514

Class: Genetic information processing. Proteins placed by automatic annotation (unreviewed entries).

Member: ribonucleoside-diphosphate reductase (EC 1.17.4.1). Genes: FD01_GL002170 (A0A0R1QIA3), FD01_GL002171 (A0A0R1QKS9)
  a 2'-deoxyribonucleoside 5'-diphosphate + [thioredoxin]-disulfide + H2O = a ribonucleoside 5'-diphosphate + [thioredoxin]-dithiol [RHEA:23252]
